EMBL GEMs Candidatus Vesicomyosocius okutanii HA: Cofactor and Prosthetic Group Biosynthesis
Organism: Candidatus Vesicomyosocius okutanii HA
122 reactions and 91 genes.
The model file names no subsystems; reactions are grouped by the subsystem or pathway that their identifiers have in BiGG, VMH, KEGG or MetaCyc, so a group may be only a fragment of its pathway.

reaction | equation | compartment | EC | gene rule | PMID
ADCS: 4-amino-4-deoxychorismate synthase | Chorismate + L-Glutamine -> 4-amino-4-deoxychorismate + L-Glutamate | cytosol | 2.6.1.85 | WP_011929865.1 and WP_011930211.1 | -
ADCL: 4-aminobenzoate synthase | 4-amino-4-deoxychorismate -> 4-Aminobenzoate + H+ + Pyruvate | cytosol | 4.1.3.38 | WP_011929613.1 | -
DHPS2: Dihydropteroate synthase | 4-Aminobenzoate + 6-hydroxymethyl-dihydropterin pyrophosphate -> Dihydropteroate + Diphosphate | cytosol | 2.5.1.15 | WP_041191859.1 | -
DHFS: Dihydrofolate synthase | ATP + Dihydropteroate + L-Glutamate -> ADP + 7,8-Dihydrofolate + H+ + Phosphate | cytosol | 6.3.2.17 | WP_011930268.1 | -
DHFR: Dihydrofolate reductase | 7,8-Dihydrofolate + H+ + NADPH <-> NADP+ + 5,6,7,8-Tetrahydrofolate | cytosol | 1.5.1.3 | WP_011930288.1 | -
DXPS: 1-deoxy-D-xylulose 5-phosphate synthase | Glyceraldehyde 3-phosphate + H+ + Pyruvate -> CO2 + 1-deoxy-D-xylulose 5-phosphate | cytosol | 2.2.1.7 | WP_011929755.1 | -
DXPRIi: 1-deoxy-D-xylulose reductoisomerase | 1-deoxy-D-xylulose 5-phosphate + H+ + NADPH -> 2-C-methyl-D-erythritol 4-phosphate + NADP+ | cytosol | 1.1.1.267 | WP_011929434.1 | -
MEPCT: 2-C-methyl-D-erythritol 4-phosphate cytidylyltransferase | 2-C-methyl-D-erythritol 4-phosphate + CTP + H+ -> 4-(cytidine 5'-diphospho)-2-C-methyl-D-erythritol + Diphosphate | cytosol | 2.7.7.60 | WP_011930079.1 | -
CDPMEK: 4-(cytidine 5'-diphospho)-2-C-methyl-D-erythritol kinase | 4-(cytidine 5'-diphospho)-2-C-methyl-D-erythritol + ATP -> 2-phospho-4-(cytidine 5'-diphospho)-2-C-methyl-D-erythritol + ADP + H+ | cytosol | 2.7.1.148 | WP_011929519.1 | -
MECDPS: 2-C-methyl-D-erythritol 2,4-cyclodiphosphate synthase | 2-phospho-4-(cytidine 5'-diphospho)-2-C-methyl-D-erythritol -> 2-C-methyl-D-erythritol 2,4-cyclodiphosphate + CMP | cytosol | 4.6.1.12 | WP_011930080.1 | -
MECDPDH2: 2C-methyl-D-erythritol 2,4 cyclodiphosphate dehydratase | 2-C-methyl-D-erythritol 2,4-cyclodiphosphate + NADH -> 1-hydroxy-2-methyl-2-(E)-butenyl 4-diphosphate + H2O + NAD+ | cytosol | - | WP_011929753.1 | -
DMPPS: 1-hydroxy-2-methyl-2-(E)-butenyl 4-diphosphate reductase (dmpp) | H+ + 1-hydroxy-2-methyl-2-(E)-butenyl 4-diphosphate + NADH -> Dimethylallyl diphosphate + H2O + NAD+ | cytosol | 1.17.1.2 | WP_011929934.1 or WP_011930292.1 | -
DMATT: Dimethylallyltranstransferase | Dimethylallyl diphosphate + Isopentenyl diphosphate -> Geranyl diphosphate + Diphosphate | cytosol | 2.5.1.1 | WP_011929834.1 | -
GRTT: Geranyltranstransferase | Geranyl diphosphate + Isopentenyl diphosphate -> Farnesyl diphosphate + Diphosphate | cytosol | 2.5.1.10 | WP_011929834.1 | -
HEMEOS: Heme O synthase | Farnesyl diphosphate + H2O + Protoheme -> Heme O + Diphosphate | cytosol | 2.5.1.- | WP_011929439.1 | -
OCTDPS: Octaprenyl pyrophosphate synthase | Farnesyl diphosphate + 5 Isopentenyl diphosphate -> All-trans-Octaprenyl diphosphate + 5 Diphosphate | cytosol | 2.5.1.90 | WP_011929732.1 | -
DHNAOT: 1,4-dihydroxy-2-naphthoate octaprenyltransferase | 1,4-Dihydroxy-2-naphthoate + All-trans-Octaprenyl diphosphate -> 2-Demethylmenaquinone 8 + CO2 + H+ + Diphosphate | cytosol | - | - | -
AMMQT8_2: S-adenosylmethione:2-demethylmenaquinone methyltransferase | 2-Demethylmenaquinone 8 + S-Adenosyl-L-methionine -> S-Adenosyl-L-homocysteine + H+ + Menaquinone 8 | cytosol | - | WP_011930331.1 | -
ASPO4: L-aspartate oxidase | L-Aspartate + Menaquinone 8 -> H+ + Iminoaspartate + Menaquinol 8 | cytosol | - | WP_011930241.1 | -
QULNS: Quinolinate synthase | Dihydroxyacetone phosphate + Iminoaspartate -> 2 H2O + Phosphate + Quinolinate | cytosol | 2.5.1.72 | WP_011929761.1 | -
NNDPR: Nicotinate-nucleotide diphosphorylase (carboxylating) | 2 H+ + 5-Phospho-alpha-D-ribose 1-diphosphate + Quinolinate -> CO2 + Nicotinate D-ribonucleotide + Diphosphate | cytosol | 2.4.2.19 | WP_011929515.1 | -
HBZOPT: Hydroxybenzoate octaprenyltransferase | 4-Hydroxybenzoate + All-trans-Octaprenyl diphosphate -> 3-Octaprenyl-4-hydroxybenzoate + Diphosphate | cytosol | 2.5.1.39 | WP_011929485.1 | -
OPHBDC: Octaprenyl-hydroxybenzoate decarboxylase | 3-Octaprenyl-4-hydroxybenzoate + H+ -> 2-Octaprenylphenol + CO2 | cytosol | 4.1.1.98 | - | -
OPHHX: 2-Octaprenylphenol hydroxylase | 2-Octaprenylphenol + 0.5 O2 -> 2-Octaprenyl-6-hydroxyphenol | cytosol | - | WP_041192027.1 | -
UDCPDPS: Undecaprenyl diphosphate synthase | Farnesyl diphosphate + 8 Isopentenyl diphosphate -> 8 Diphosphate + Undecaprenyl diphosphate | cytosol | 2.5.1, 2.5.1.31, 2.5.1. | WP_011929436.1 | -
IPDPS: 1-hydroxy-2-methyl-2-(E)-butenyl 4-diphosphate reductase (ipdp) | H+ + 1-hydroxy-2-methyl-2-(E)-butenyl 4-diphosphate + NADH -> H2O + Isopentenyl diphosphate + NAD+ | cytosol | 1.17.1.2 | WP_011929934.1 or WP_011930292.1 | -
PDX5PS: Pyridoxine 5'-phosphate synthase | 1-deoxy-D-xylulose 5-phosphate + NAD+ + O-Phospho-4-hydroxy-L-threonine -> CO2 + H+ + 2 H2O + NADH + Pyridoxine 5'-phosphate + Phosphate | cytosol | - | WP_011929890.1 and WP_011929951.1 | -
PDX5POi: Pyridoxine 5'-phosphate oxidase | O2 + Pyridoxine 5'-phosphate -> Hydrogen peroxide + Pyridoxal 5'-phosphate | cytosol | 1.4.3.5 | WP_011929793.1 | -
ALATA_D2: D-alanine transaminase | D-Alanine + Pyridoxal 5'-phosphate -> Pyridoxamine 5'-phosphate + Pyruvate | cytosol | - | WP_011929970.1 | -
PYAM5PO: Pyridoxamine 5'-phosphate oxidase | H2O + O2 + Pyridoxamine 5'-phosphate -> Hydrogen peroxide + Ammonium + Pyridoxal 5'-phosphate | cytosol | 1.4.3.5 | WP_011929793.1 | -
ALATA_L2: Alanine transaminase | L-Alanine + Pyridoxal 5'-phosphate -> Pyridoxamine 5'-phosphate + Pyruvate | cytosol | - | WP_011929970.1 | -
THZPSN: Thiazole phosphate synthesis | ATP + L-Cysteine + 1-deoxy-D-xylulose 5-phosphate + L-Tyrosine -> 4-Methyl-5-(2-phosphoethyl)-thiazole + L-Alanine + AMP + CO2 + H+ + H2O + Diphosphate + 4-Hydroxy-benzyl alcohol | cytosol | - | WP_011929780.1 or WP_041191963.1 | -
TMPPP: Thiamine-phosphate diphosphorylase | 2-Methyl-4-amino-5-hydroxymethylpyrimidine diphosphate + 4-Methyl-5-(2-phosphoethyl)-thiazole + H+ -> Diphosphate + Thiamin monophosphate | cytosol | 2.5.1.3 | WP_011929493.1 or WP_050712749.1 | -
TMPK: Thiamine-phosphate kinase | ATP + Thiamin monophosphate -> ADP + Thiamine diphosphate | cytosol | 2.7.4.16 | WP_011929780.1 | -
THZPSN3: Thiazole phosphate synthesis | ATP + Dehydroglycine + 1-deoxy-D-xylulose 5-phosphate + H+ + IscS with bound sulfur + NADPH -> 4-Methyl-5-(2-phosphoethyl)-thiazole + AMP + CO2 + 2 H2O + IscS sulfur acceptor protein + NADP+ + Diphosphate | cytosol | - | - | -
ICYSDS: ISC Cysteine desulfuration | L-Cysteine + IscS sulfur acceptor protein -> L-Alanine + IscS with bound sulfur | cytosol | - | WP_011929920.1 | -
I2FE2SR: ISC [2Fe-2S] regeneration | [2Fe-1S] desulfurated iron-sulfur cluster + IscS with bound sulfur + IscU scaffold protein -> 4 H+ + IscS sulfur acceptor protein + IscU with bound [2Fe-2S] cluster | cytosol | - | WP_011929919.1 and WP_011929920.1 | -
I2FE2SS2: ISC [2Fe-2S] Synthesis II | FADH2 + 2 Fe2+ + 2 IscS with bound sulfur + IscU with bound [2Fe-2S] cluster -> FAD + 6 H+ + 2 IscS sulfur acceptor protein + IscU with two bound [2Fe-2S] clusters | cytosol | - | - | -
I4FE4SR: ISC [4Fe-4S] Reduction | FADH2 + 2 H+ + IscU with two bound [2Fe-2S] clusters -> FAD + IscU with bound [4Fe-4S] cluster | cytosol | - | WP_011929919.1 | -
I4FE4ST: ISC [4Fe-4S] Transfer | 4 H+ + IscU with bound [4Fe-4S] cluster -> [4Fe-4S] iron-sulfur cluster + IscU scaffold protein | cytosol | - | WP_011929918.1 and WP_011929919.1 | -
LIPOS: Lipoate synthase | [4Fe-4S] iron-sulfur cluster + 2 S-Adenosyl-L-methionine + H+ + NAD+ + Octanoate (protein bound) -> [2Fe-2S] iron-sulfur cluster + 2 5'-Deoxyadenosine + 2 Fe2+ + Lipoate (protein bound) + 2 L-Methionine + NADH | cytosol | - | WP_011929887.1 | -
BTS5: Biotin synthase | [2Fe-2S] iron-sulfur cluster + S-Adenosyl-L-methionine + Dethiobiotin -> [2Fe-1S] desulfurated iron-sulfur cluster + Biotin + 5'-Deoxyadenosine + H+ + L-Methionine | cytosol | - | WP_011929848.1 | -
BTS3r: Biotin synthase | Dethiobiotin + 2 Sulfur <-> Biotin + Hydrogen sulfide | cytosol | 2.8.1.6 | - | -
5DOAN: 5'-deoxyadenosine nuclosidase | 5'-Deoxyadenosine + H2O -> 5'-deoxyribose + Adenine | cytosol | - | - | -
FCLT: Ferrochelatase | Fe2+ + Protoporphyrin -> 2 H+ + Protoheme | cytosol | 4.99.1.1 | WP_011929867.1 | -
SHCHF: Sirohydrochlorin ferrochelatase | Fe2+ + Sirohydrochlorin -> 3 H+ + Siroheme | cytosol | 4.99.1.4 | WP_011929654.1 | -
I2FE2ST: ISC [2Fe-2S] Transfer | 4 H+ + IscU with bound [2Fe-2S] cluster -> [2Fe-2S] iron-sulfur cluster + IscU scaffold protein | cytosol | - | WP_011929918.1 and WP_011929919.1 | -
MOADSUx: MoaD sulfuration (nadh, assumed) | IscS with bound sulfur + MoaD Protein with bound AMP + NADH -> AMP + IscS sulfur acceptor protein + MoaD Protein with thiocarboxylate + NAD+ | cytosol | - | WP_011929920.1 and WP_011930027.1 | -
MPTS: Molybdopterin synthase | Cyclic pyranopterin monophosphate + Cu2+ + 2 MoaD Protein with thiocarboxylate -> 5 H+ + 2 MoaD Protein with carboxylate + Molybdopterin | cytosol | - | WP_011930022.1 and WP_011930027.1 | -
MPTSS: Molybdopterin synthase sulfurylase | ATP + H+ + MoaD Protein with carboxylate -> MoaD Protein with bound AMP + Diphosphate | cytosol | - | WP_011929971.1 | -
MPTAT: Molybdopterin adenylyltransferase | ATP + H+ + Molybdopterin -> Adenylated molybdopterin + Diphosphate | cytosol | 2.7.7.75 | WP_011930033.1 | -
BMOCOS: Bis-molybdenum cofactor synthase | Molybdenum cofactor + Adenylated molybdopterin -> AMP + Bis-molybdenum cofactor + Cu2+ | cytosol | - | WP_011930024.1 | -
BMOGDS1: Bis-molybdopterin guanine dinucleotide synthase (single GDP) | Bis-molybdenum cofactor + GTP + H+ -> Bis-molybdopterin mono-guanine dinucleotide + Diphosphate | cytosol | - | WP_011930023.1 | -
BMOGDS2: Bis-molybdopterin guanine dinucleotide synthase | Bis-molybdopterin mono-guanine dinucleotide + GTP + H+ -> Bis-molybdopterin guanine dinucleotide + Diphosphate | cytosol | - | WP_011930023.1 | -
MOCOS: Molybdenum cofactor synthase | 2 H+ + Molybdate + Adenylated molybdopterin -> AMP + Cu2+ + H2O + Molybdenum cofactor | cytosol | - | WP_011930024.1 | -
GLUCYS: Gamma-glutamylcysteine synthetase | ATP + L-Cysteine + L-Glutamate -> ADP + Gamma-L-Glutamyl-L-cysteine + H+ + Phosphate | cytosol | 6.3.2.2 | WP_011930285.1 | -
GTHS: Glutathione synthetase | ATP + Gamma-L-Glutamyl-L-cysteine + Glycine -> ADP + Reduced glutathione + H+ + Phosphate | cytosol | 6.3.2.3 | WP_011929463.1 | -
GTHOr: Glutathione oxidoreductase | Oxidized glutathione + H+ + NADPH <-> 2 Reduced glutathione + NADP+ | cytosol | 1.8.1.7 | WP_011929675.1 | -
GLUTRS: Glutamyl-tRNA synthetase | ATP + L-Glutamate + TRNA (Glu) -> AMP + L-Glutamyl-tRNA(Glu) + Diphosphate | cytosol | 6.1.1.24 | WP_041192075.1 | -
GLUTRR: Glutamyl-tRNA reductase | L-Glutamyl-tRNA(Glu) + H+ + NADPH -> L-Glutamate 1-semialdehyde + NADP+ + TRNA (Glu) | cytosol | 1.2.1.70 | WP_011930057.1 | -
G1SAT: Glutamate-1-semialdehyde aminotransferase | L-Glutamate 1-semialdehyde <-> 5-Amino-4-oxopentanoate | cytosol | 5.4.3.8 | WP_011929616.1 | -
PPBNGS: Porphobilinogen synthase | 2 5-Amino-4-oxopentanoate -> H+ + 2 H2O + Porphobilinogen | cytosol | 4.2.1.24 | WP_011929770.1 | -
HMBS: Hydroxymethylbilane synthase | H2O + 4 Porphobilinogen -> Hydroxymethylbilane + 4 Ammonium | cytosol | 4.3.1.8 | WP_011930094.1 | -
UPP3S: Uroporphyrinogen-III synthase | Hydroxymethylbilane -> H2O + Uroporphyrinogen III | cytosol | 4.2.1.75 | WP_011930153.1 | -
UPP3MT: Uroporphyrinogen methyltransferase | 2 S-Adenosyl-L-methionine + Uroporphyrinogen III -> 2 S-Adenosyl-L-homocysteine + Dihydrosirohydrochlorin + H+ | cytosol | 2.1.1.107 | WP_011929654.1 | -
SHCHD2: Sirohydrochlorin dehydrogenase (NAD) | Dihydrosirohydrochlorin + NAD+ -> H+ + NADH + Sirohydrochlorin | cytosol | 1.3.1.76 | WP_011929654.1 | -
UPPDC1: Uroporphyrinogen decarboxylase (uroporphyrinogen III) | 4 H+ + Uroporphyrinogen III -> 4 CO2 + Coproporphyrinogen III | cytosol | 4.1.1.37 | WP_011930296.1 | -
CPPPGO: Coproporphyrinogen oxidase (O2 required) | Coproporphyrinogen III + 2 H+ + O2 -> 2 CO2 + 2 H2O + Protoporphyrinogen IX | cytosol | 1.3.3.3 | WP_011929845.1 | -
PPPGO: Protoporphyrinogen oxidase (aerobic) | 1.5 O2 + Protoporphyrinogen IX -> 3 H2O + Protoporphyrin | cytosol | 1.3.3.4 | WP_011930092.1 or WP_011930100.1 | -
CPPPGO2: Oxygen Independent coproporphyrinogen-III oxidase | 2 S-Adenosyl-L-methionine + Coproporphyrinogen III -> 2 CO2 + 2 5'-Deoxyadenosine + 2 L-Methionine + Protoporphyrinogen IX | cytosol | 1.3.99.22 | WP_011929622.1 | -
OHPBAT: O-Phospho-4-hydroxy-L-threonine:2-oxoglutarate aminotransferase | L-Glutamate + 2-Oxo-3-hydroxy-4-phosphobutanoate <-> 2-Oxoglutarate + O-Phospho-4-hydroxy-L-threonine | cytosol | 2.6.1.52 | WP_011929967.1 | -
AMMQLT8: S-adenosylmethione:2-demthylmenaquinole methyltransferase (menaquinone 8) | 2-Demethylmenaquinol 8 + S-Adenosyl-L-methionine -> S-Adenosyl-L-homocysteine + H+ + Menaquinol 8 | cytosol | 2.1.1.163 | WP_011930331.1 | -
AMPMS2: 4-amino-2-methyl-5-phosphomethylpyrimidine synthetase | 5-amino-1-(5-phospho-D-ribosyl)imidazole + H2O + NAD+ -> 4-Amino-2-methyl-5-phosphomethylpyrimidine + 2 Formate + 3 H+ + NADH | cytosol | - | WP_011929771.1 | -
PMPK: Phosphomethylpyrimidine kinase | 4-Amino-2-methyl-5-phosphomethylpyrimidine + ATP -> 2-Methyl-4-amino-5-hydroxymethylpyrimidine diphosphate + ADP | cytosol | 2.7.4.7 | WP_011929493.1 or WP_011930228.1 | -
ASP1DC: Aspartate 1-decarboxylase | L-Aspartate + H+ -> Beta-Alanine + CO2 | cytosol | 4.1.1.15 | WP_011930010.1 or WP_011930147.1 | -
PANTS: Pantothenate synthase | Beta-Alanine + ATP + (R)-Pantoate -> AMP + H+ + (R)-Pantothenate + Diphosphate | cytosol | 6.3.2.1 | WP_011929777.1 | -
PNTK: Pantothenate kinase | ATP + (R)-Pantothenate -> D-4'-Phosphopantothenate + ADP + H+ | cytosol | 2.7.1.33 | WP_011929714.1 | -
PPNCL2: Phosphopantothenate-cysteine ligase | D-4'-Phosphopantothenate + CTP + L-Cysteine -> N-((R)-4-Phosphopantothenoyl)-L-cysteine + CMP + H+ + Diphosphate | cytosol | 6.3.2.5 | WP_011930109.1 | -
PPCDC: Phosphopantothenoylcysteine decarboxylase | N-((R)-4-Phosphopantothenoyl)-L-cysteine + H+ -> CO2 + Pantetheine 4'-phosphate | cytosol | 4.1.1.36 | WP_011930109.1 | -
PTPATi: Pantetheine-phosphate adenylyltransferase | ATP + H+ + Pantetheine 4'-phosphate -> Dephospho-CoA + Diphosphate | cytosol | 2.7.7.3 | WP_011929740.1 | -
DPCOAK: Dephospho-CoA kinase | ATP + Dephospho-CoA -> ADP + CoA + H+ | cytosol | 2.7.1.24 | WP_011929472.1 | -
ASPO3: L-aspartate oxidase | L-Aspartate + Ubiquinone-8 -> H+ + Iminoaspartate + Ubiquinol-8 | cytosol | - | WP_011930241.1 | -
ASPO5: L-aspartate oxidase | L-Aspartate + Fumarate -> H+ + Iminoaspartate + Succinate | cytosol | 1.5.99 | WP_011930241.1 | -
ASPO6: L-aspartate oxidase | L-Aspartate + O2 -> H+ + Hydrogen peroxide + Iminoaspartate | cytosol | 1.4.3.16 | WP_011930241.1 | -
BTS2: Biotin synthase (ala-L producing) | L-Cysteine + Dethiobiotin -> L-Alanine + Biotin + 2 H+ | cytosol | - | WP_011929848.1 | -
BTS4: Biotin synthase | S-Adenosyl-L-methionine + Dethiobiotin + Sulfur -> Biotin + 5'-Deoxyadenosine + H+ + L-Methionine | cytosol | 2.8.1.6 | WP_011929848.1 | -
CBIAT: Cobinamide adenyltransferase | ATP + Cobinamide + H+ <-> Adenosyl cobinamide + Inorganic triphosphate | cytosol | 2.5.1.17 | WP_011929969.1 | -
CBLAT: Cob(I)alamin adenosyltransferase | ATP + Cob(I)alamin + H+ <-> Adenosylcobalamin + Inorganic triphosphate | cytosol | 2.5.1.17 | WP_011929969.1 | -
CBIAT_DELETE: Cobinamide adenyltransferase | ATP + Cobinamide + H2O -> Adenosyl cobinamide + Phosphate + Diphosphate | cytosol | - | WP_011929969.1 | -
CBLAT_DELETE: Cob(I)alamin adenosyltransferase | ATP + Cob(I)alamin + H2O -> Adenosylcobalamin + Phosphate + Diphosphate | cytosol | 2.5.1.17 | WP_011929969.1 | -
CPMPS: Cyclic pyranopterin monophosphate synthase | GTP + H2O -> Cyclic pyranopterin monophosphate + Diphosphate | cytosol | 4.1.99.18 | - | -
DB4PS: 3,4-Dihydroxy-2-butanone-4-phosphate synthase | D-Ribulose 5-phosphate -> 3,4-dihydroxy-2-butanone 4-phosphate + Formate + H+ | cytosol | 4.1.99.12 | WP_011929852.1 | -
RBFSa: Riboflavin synthase | 4-(1-D-Ribitylamino)-5-aminouracil + 3,4-dihydroxy-2-butanone 4-phosphate -> 6,7-Dimethyl-8-(1-D-ribityl)lumazine + 2 H2O + Phosphate | cytosol | 2.5.1.78 | WP_011929853.1 | -
RBFSb: Riboflavin synthase | 2 6,7-Dimethyl-8-(1-D-ribityl)lumazine -> 4-(1-D-Ribitylamino)-5-aminouracil + Riboflavin | cytosol | 2.5.1.9 | WP_011929851.1 or WP_011929853.1 | -
RBFK: Riboflavin kinase | ATP + Riboflavin -> ADP + FMN + H+ | cytosol | 2.7.1.26 | WP_011929425.1 | -
FMNAT: FMN adenylyltransferase | ATP + FMN + H+ -> FAD + Diphosphate | cytosol | 2.7.7.2 | WP_011929425.1 | -
E4PD: Erythrose 4-phosphate dehydrogenase | D-Erythrose 4-phosphate + H2O + NAD+ <-> 4-Phospho-D-erythronate + 2 H+ + NADH | cytosol | 1.2.1.72 | WP_011929477.1 | -
PERD: Erythronate 4-phosphate (4per) dehydrogenase | 4-Phospho-D-erythronate + NAD+ <-> H+ + NADH + 2-Oxo-3-hydroxy-4-phosphobutanoate | cytosol | 1.1.1.290 | WP_011930018.1 | -
GDPDPK: GDP diphosphokinase | ATP + GDP -> AMP + H+ + Guanosine 3',5'-bis(diphosphate) | cytosol | 2.7.6.5 | WP_011929860.1 | -
PPGPPDP: Guanosine-3',5'-bis(diphosphate) 3'-diphosphatase | H2O + Guanosine 3',5'-bis(diphosphate) -> GDP + Diphosphate | cytosol | 3.1.7.2 | WP_011929860.1 | -
GTPCI: GTP cyclohydrolase I | GTP + H2O -> 2-Amino-4-hydroxy-6-(erythro-1,2,3-trihydroxypropyl)dihydropteridine triphosphate + Formate + H+ | cytosol | 3.5.4.16 | WP_011929685.1 or WP_011929831.1 | -
DNTPPA: Dihydroneopterin triphosphate pyrophosphatase | 2-Amino-4-hydroxy-6-(erythro-1,2,3-trihydroxypropyl)dihydropteridine triphosphate + H2O -> Dihydroneopterin monophosphate + H+ + Diphosphate | cytosol | 3.6.1.67 | WP_011930218.1 or WP_011930298.1 | -
DNMPPA: Dihydroneopterin monophosphate dephosphorylase | Dihydroneopterin monophosphate + H2O -> Dihydroneopterin + Phosphate | cytosol | 3.6.1.- | WP_011930218.1 or WP_011930298.1 | -
DHNPA2r: Dihydroneopterin aldolase reversible | Dihydroneopterin <-> 6-hydroxymethyl dihydropterin + Glycolaldehyde | cytosol | 4.1.2.25 | WP_011930231.1 | -
HPPK2: 6-hydroxymethyl-dihydropterin pyrophosphokinase | 6-hydroxymethyl dihydropterin + ATP -> 6-hydroxymethyl-dihydropterin pyrophosphate + AMP + H+ | cytosol | 2.7.6.3 | WP_011929775.1 | -
GTPCII2: GTP cyclohydrolase II (25drapp) | GTP + 3 H2O -> 2,5-Diamino-6-(ribosylamino)-4-(3H)-pyrimidinone 5'-phosphate + Formate + 2 H+ + Diphosphate | cytosol | 3.5.4.25 | - | -
DHPPDA2: Diaminohydroxyphosphoribosylaminopryrimidine deaminase (25drapp) | 2,5-Diamino-6-(ribosylamino)-4-(3H)-pyrimidinone 5'-phosphate + H+ + H2O -> 5-Amino-6-(5'-phosphoribosylamino)uracil + Ammonium | cytosol | 3.5.4.26 | WP_011930108.1 | -
APRAUR: 5-amino-6-(5-phosphoribosylamino)uracil reductase | 5-Amino-6-(5'-phosphoribosylamino)uracil + H+ + NADPH -> 5-Amino-6-(5'-phosphoribitylamino)uracil + NADP+ | cytosol | 1.1.1.193 | WP_011930108.1 | -
PMDPHT: Pyrimidine phosphatase | 5-Amino-6-(5'-phosphoribitylamino)uracil + H2O -> 4-(1-D-Ribitylamino)-5-aminouracil + Phosphate | cytosol | 3.1.3.- | - | -
GTPDPK: GTP diphosphokinase | ATP + GTP -> AMP + Guanosine 3'-diphosphate 5'-triphosphate + H+ | cytosol | 2.7.6.5 | - | -
GDPTPDP: Guanosine 3'-diphosphate 5'-triphosphate 3'-diphosphatase | Guanosine 3'-diphosphate 5'-triphosphate + H2O -> GTP + Diphosphate | cytosol | 3.1.7.2 | WP_011929860.1 | -
HMPK1: Hydroxymethylpyrimidine kinase (ATP) | 4-Amino-5-hydroxymethyl-2-methylpyrimidine + ATP -> 4-Amino-2-methyl-5-phosphomethylpyrimidine + ADP + H+ | cytosol | 2.7.1.49 | WP_011929493.1 or WP_011930228.1 | -
LIPOCT: Lipoyl(octanoyl) transferase | H+ + Octanoyl-ACP (n-C8:0ACP) -> Acyl carrier protein + Octanoate (protein bound) | cytosol | - | WP_011929886.1 | -
MOHMT: 3-methyl-2-oxobutanoate hydroxymethyltransferase | 3-Methyl-2-oxobutanoate + H2O + 5,10-Methylenetetrahydrofolate -> 2-Dehydropantoate + 5,6,7,8-Tetrahydrofolate | cytosol | 2.1.2.11 | WP_011929776.1 | -
DPR: 2-dehydropantoate 2-reductase | 2-Dehydropantoate + H+ + NADPH -> NADP+ + (R)-Pantoate | cytosol | 1.1.1.169 | - | -
NADDP: NAD diphosphatase | H2O + NAD+ -> AMP + 2 H+ + NMN | cytosol | 3.6.1.9 | WP_011929665.1 | -
NMNAT: Nicotinamide-nucleotide adenylyltransferase | ATP + H+ + NMN -> NAD+ + Diphosphate | cytosol | 2.7.7.18 | WP_011929704.1 | -
NADK: NAD kinase | ATP + NAD+ -> ADP + H+ + NADP+ | cytosol | 2.7.1.23 | WP_011930322.1 | -
NADS1: NAD synthase (nh3) | ATP + Deamino-NAD+ + Ammonium -> AMP + H+ + NAD+ + Diphosphate | cytosol | 6.3.1.5 | WP_041191925.1 | -
NPHS: Naphthoate synthase | O-Succinylbenzoyl-CoA -> CoA + 1,4-Dihydroxy-2-naphthoate | cytosol | 4.1.3.36 | - | -
RNMK: Ribosylnicotinamide kinase | ATP + N Ribosylnicotinamide C11H15N2O5 -> ADP + H+ + NMN | cytosol | 2.7.1.22 | - | -
TYRL: Tyrosine lyase | S-Adenosyl-L-methionine + NADPH + L-Tyrosine -> P-Cresol + 5'-Deoxyadenosine + Dehydroglycine + H+ + L-Methionine + NADP+ | cytosol | 4.1.99.19 | WP_011930135.1 | -